Organism: Saliniradius amylolyticus. Proteins placed by automatic annotation (unreviewed entries).

Sub-pathway: 2-dehydro-3-deoxy-D-gluconate from pectin
Step 4 of 5: 5-dehydro-4-deoxy-D-glucuronate isomerase (EC 5.3.1.17). Genes: kduI (HMF8227_02584, A0A2S2E5U6)
  5-dehydro-4-deoxy-D-glucuronate = 3-deoxy-D-glycero-2,5-hexodiulosonate [RHEA:23896]

Pathway: pectin degradation (glycan metabolism) in Saliniradius amylolyticus.
